Acetoin degradation in Spinactinospora alkalitolerans

Class: Ketone degradation. Proteins placed by automatic annotation (unreviewed entries).

Other members. Genes: HDA32_005047 (A0A852U2V3)
